# Protein modification > phosphorylation > TKL protein kinase superfamily > protein kinase (LRR-II)

Organism: Beta vulgaris subsp. vulgaris
Source: MapMan bin assignment (MapMan store resource 534)

Genes assigned to this bin (9):
bv1_021950_mggg bv1_021970_yuak bv1_021990_sapz bv4_078930_joko bv6_134990_tuiy bv6_140580_fxjm bv6_148520_tzmc bv8_181050_zejn bv8_191860_nfed

Identifier: 18.4.1.2
Parent bin: Protein modification > phosphorylation > TKL protein kinase superfamily
